Organism: Sequoiadendron giganteum
Source: MapMan bin assignment (PLAZA 5.0)

Genes assigned to this bin (32):
SEGI_04771, SEGI_05796, SEGI_06688, SEGI_06853, SEGI_09453, SEGI_09591, SEGI_10078, SEGI_10590, SEGI_11263, SEGI_12767, SEGI_12785, SEGI_13345, SEGI_14160, SEGI_16605, SEGI_16938, SEGI_18460, SEGI_19724, SEGI_24048, SEGI_26713, SEGI_26750, SEGI_28306, SEGI_28500, SEGI_28886, SEGI_30162, SEGI_32463,
SEGI_34973, SEGI_34997, SEGI_35923, SEGI_37915, SEGI_38620, SEGI_40068, SEGI_40219

MapMan bin: Protein homeostasis > ubiquitin-proteasome system > ubiquitin-fold protein conjugation > ubiquitin conjugation (ubiquitylation) > ubiquitin-ligase E3 activities > RING-domain E3 ligase activities > RING-H2-class ligase activities > ATL-subclass ligase
Identifier: 19.2.2.1.4.3.3.1
Parent bin: Protein homeostasis > ubiquitin-proteasome system > ubiquitin-fold protein conjugation > ubiquitin conjugation (ubiquitylation) > ubiquitin-ligase E3 activities > RING-domain E3 ligase activities > RING-H2-class ligase activities
